Homologous recombination - Thrips palmi (melon thrips)
KEGG pathway tpal03440
Organism: Thrips palmi (melon thrips) (Eukaryotes > Animals > Insects > other Insecta)
Genes are placed on KEGG's reference pathway by orthology. The organism may not use every step.
Class: Genetic Information Processing > Replication and repair

Interactions and regulation (reference wiring, genes placed by orthology):
  tefu phosphorylates 117646703 [BRCA1]/117651359 [BRCA1].
  117646703 [BRCA1]/117651359 [BRCA1] binds 117649229 [BARD1] and 117646394 [RBBP8].
  117646703 [BRCA1]/117651359 [BRCA1] is linked to 117653059 [BRCA2] and Sem1 (relation type not given).
  117646394 [RBBP8] binds mre11.
  117653059 [BRCA2] binds Sem1.
  rad50 binds mre11 and 117646394 [RBBP8].
  rad50 is linked to 117653682 [NBN] (relation type not given).
  117639358 [BABAM] binds 117647558 [BRE].

Genes:
  PNPase (117643654): polyribonucleotide nucleotidyltransferase 1, mitochondrial isoform X1 [K00962; EC 2.7.7.8]
  Cdk1 (117642872): cyclin-dependent kinase 1 [K02087; EC 2.7.11.22, 2.7.11.23]
  Cdk2 (117649325): cyclin-dependent kinase 2 isoform X1 [K02206; EC 2.7.11.22]
  Mcm5 (117643533): DNA replication licensing factor Mcm5 [K02209; EC 5.6.2.3]
  Mcm7 (117643420): DNA replication licensing factor Mcm7 [K02210; EC 5.6.2.3]
  dpa (117642484): DNA replication licensing factor MCM4 [K02212; EC 5.6.2.3]
  grp (117654046): serine/threonine-protein kinase grp [K02216; EC 2.7.11.1]
  PolD1 (117649312): DNA polymerase delta catalytic subunit isoform X1 [K02327; EC 2.7.7.7]
  PolD2 (117642089): DNA polymerase delta subunit 2 [K02328]
  Mcm2 (117649941): DNA replication licensing factor Mcm2 [K02540; EC 5.6.2.3]
  Mcm6 (117649520): DNA replication licensing factor Mcm6 [K02542; EC 5.6.2.3]
  117641682: cell cycle checkpoint protein RAD1-like isoform X1 [K02830; EC 3.1.11.2]
  mtSSB (117651130): single-stranded DNA-binding protein, mitochondrial [K03111]
  Top3beta (117645271): DNA topoisomerase 3-beta-1 isoform X1 [K03165; EC 5.6.2.1]
  Top3alpha (117646125): DNA topoisomerase 3-alpha [K03165; EC 5.6.2.1]
  117644168: cellular tumor antigen p53-like [K04451]
  spn-A (117640422): DNA repair protein RAD51 homolog 1 [K04482]
  tefu (117648170): serine-protein kinase ATM isoform X1 [K04728; EC 2.7.11.1]
  117652334: LOW QUALITY PROTEIN: serine/threonine-protein kinase atr-like [K06640; EC 2.7.11.1]
  117644908: ovarian-specific serine/threonine-protein kinase Lok-like [K06641; EC 2.7.11.1]
  117646761: myosin light chain kinase A-like [K06641; EC 2.7.11.1]
  117647209: ovarian-specific serine/threonine-protein kinase Lok-like [K06641; EC 2.7.11.1]
  Rad17 (117649958): cell cycle checkpoint protein RAD17 [K06662]
  Mlh1 (117642406): DNA mismatch repair protein Mlh1 [K08734]
  117640836: DNA mismatch repair protein Msh6-like [K08737]
  117653059: LOW QUALITY PROTEIN: breast cancer type 2 susceptibility protein homolog [K08775]
  mus81 (117646028): crossover junction endonuclease MUS81 [K08991; EC 3.1.22.-]
  117650289: ubiquitin-conjugating enzyme E2 N [K10580; EC 2.3.2.23]
  117649357: LOW QUALITY PROTEIN: E3 ubiquitin-protein ligase HERC2-like [K10595; EC 2.3.2.26]
  117646703: breast cancer type 1 susceptibility protein homolog isoform X1 [K10605; EC 2.3.2.27]
  117651359: breast cancer type 1 susceptibility protein homolog [K10605; EC 2.3.2.27]
  117654400: E3 ubiquitin-protein ligase RAD18-like isoform X1 [K10627; EC 2.3.2.27]
  117645391: ERC protein 2-like isoform X1 [K10667; EC 2.3.2.27]
  117654407: E3 ubiquitin-protein ligase BRE1-like isoform X1 [K10667; EC 2.3.2.27]
  117649229: BRCA1-associated RING domain protein 1-like isoform X1 [K10683]
  Uev1A (117651321): ubiquitin-conjugating enzyme E2 variant 2 [K10704]
  RecQ4 (117653931): ATP-dependent DNA helicase Q4 isoform X1 [K10730; EC 5.6.2.4]
  RPA2 (117642127): replication protein A 32 kDa subunit [K10739]
  Dna2 (117652004): DNA replication ATP-dependent helicase/nuclease DNA2 [K10742; EC 5.6.2.3, 3.1.-.-]
  tos (117649645): exonuclease 1 isoform X1 [K10746; EC 3.1.-.-]
  mre11 (117643931): double-strand break repair protein MRE11 [K10865]
  rad50 (117642472): DNA repair protein RAD50 [K10866; EC 3.6.-.-]
  117653682: nibrin [K10867]
  117652205: DNA repair protein RAD51 homolog 3 [K10870]
  Rad51D (117644169): DNA repair protein RAD51 homolog 4 [K10871]
  117642793: DNA repair and recombination protein radC-like isoform X1 [K10873]
  okr (117653694): DNA repair and recombination protein RAD54-like [K10875; EC 5.6.2.-]
  117650853: DNA repair and recombination protein RAD54B-like isoform X1 [K10877; EC 5.6.2.-]
  117641811: DNA repair protein XRCC2-like [K10879]
  117649230: DNA repair protein XRCC3 [K10880]
  Sem1 (117639529): 26S proteasome complex subunit SEM1 [K10881]
  mms4 (117641277): crossover junction endonuclease EME1 [K10882; EC 3.1.22.-]
  Fancm (117650447): uncharacterized protein LOC117650447 [K10896]
  117638957: Werner syndrome ATP-dependent helicase-like [K10900; EC 5.6.2.4]
  Blm (117644429): Bloom syndrome protein homolog isoform X1 [K10901; EC 5.6.2.4]
  117649064: ATP-dependent DNA helicase Q5-like [K10902; EC 5.6.2.4]
  117647064: recQ-mediated genome instability protein 1-like [K10990]
  Rad9 (117642224): cell cycle checkpoint control protein RAD9A [K10994; EC 3.1.11.2]
  117639372: regulator of telomere elongation helicase 1 homolog isoform X1 [K11136; EC 5.6.2.3]
  117639757: regulator of telomere elongation helicase 1 homolog [K11136; EC 5.6.2.3]
  Rtel1 (117646885): regulator of telomere elongation helicase 1 homolog [K11136; EC 5.6.2.3]
  His2Av (117640227): histone H2A.V [K11251]
  117654050: histone H2A [K11251]
  pds5 (117649059): sister chromatid cohesion protein PDS5 homolog B [K11267]
  117653995: sister chromatid cohesion protein PDS5 homolog B-A-like [K11267]
  117647403: histone H1.3-like [K11275]
  117647558: BRISC and BRCA1-A complex member 2-like [K12173]
  slx1 (117642590): structure-specific endonuclease subunit slx1 [K15078; EC 3.6.1.-]
  117650095: ATP-dependent DNA helicase PIF1-like [K15255; EC 5.6.2.3]
  Gen (117640674): flap endonuclease GEN [K15338; EC 3.1.-.-]
  117642146: uncharacterized protein LOC117642146 [K15365]
  117646394: uncharacterized protein LOC117646394 [K20773; EC 3.1.-.-]
  117639358: uncharacterized protein LOC117639358 [K20776]
  117643400: E3 ubiquitin-protein ligase rnf168-like [K20779; EC 2.3.2.31]
  117644438: mediator of DNA damage checkpoint protein 1-like isoform X1 [K20780]
  117644606: tumor suppressor p53-binding protein 1 [K20915]
  117652535: E3 SUMO-protein ligase MMS21-like [K22756; EC 2.3.2.-]
  117650729: fidgetin-like protein 1 [K22766; EC 5.6.2.-]
  117650916: fidgetin-like protein 1 [K22766; EC 5.6.2.-]
  117651866: fidgetin-like protein 1 isoform X1 [K22766; EC 5.6.2.-]
  SMC5 (117640850): structural maintenance of chromosomes protein 5 [K22803]
  SMC6 (117642180): structural maintenance of chromosomes protein 6 [K22804]
  117654155: uncharacterized protein LOC117654155 [K22806]
  Nse1 (117654360): non-structural maintenance of chromosomes element 1 homolog [K22817; EC 2.3.2.27]
  117641046: non-structural maintenance of chromosomes element 3 homolog [K22823]
  117648319: non-structural maintenance of chromosomes element 3 homolog [K22823]
  Nse4 (117641515): EP300-interacting inhibitor of differentiation 3 isoform X1 [K22825]
  117642878: zinc finger SWIM domain-containing protein 7-like isoform X1 [K25770]
